Riboflavin metabolism - Aeromicrobium duanguangcaii
KEGG pathway adb00740
Organism: Aeromicrobium duanguangcaii (Prokaryotes > Bacteria > Actinomycetota > Aeromicrobium)
Genes are placed on KEGG's reference pathway by orthology. The organism may not use every step.
Only part of this genome's gene assignments is listed here.
Class: Metabolism > Metabolism of cofactors and vitamins

Reactions:
2,5-Diamino-6-(5-phospho-D-ribosylamino)pyrimidin-4(3H)-one => 5-Amino-6-(5'-phosphoribosylamino)uracil. 2,5-Diamino-6-(5-phospho-D-ribosylamino)pyrimidin-4(3H)-one + H2O <=> 5-Amino-6-(5'-phosphoribosylamino)uracil + Ammonia (R03459, EC 3.5.4.26). Catalysed by diaminohydroxyphosphoribosylaminopyrimidine deaminase / 5-amino-6-(5-phosphoribosylamino)uracil reductase: ribD (NP095_07365).
5-Amino-6-(5'-phosphoribosylamino)uracil => 5-Amino-6-(5'-phospho-D-ribitylamino)uracil. 5-Amino-6-(5'-phospho-D-ribitylamino)uracil + NADP+ <=> 5-Amino-6-(5'-phosphoribosylamino)uracil + NADPH + H+ (R03458, EC 1.1.1.193). Catalysed by diaminohydroxyphosphoribosylaminopyrimidine deaminase / 5-amino-6-(5-phosphoribosylamino)uracil reductase: ribD.
5-Amino-6-(1-D-ribitylamino)uracil + L-3,4-Dihydroxybutan-2-one 4-phosphate => 6,7-Dimethyl-8-(D-ribityl)lumazine. 5-Amino-6-(1-D-ribitylamino)uracil + L-3,4-Dihydroxybutan-2-one 4-phosphate <=> 6,7-Dimethyl-8-(D-ribityl)lumazine + 2 H2O + Orthophosphate (R04457, EC 2.5.1.78). Catalysed by 6,7-dimethyl-8-ribityllumazine synthase: ribH (NP095_07380).
Riboflavin => FMN. ATP + Riboflavin <=> ADP + FMN (R00549, EC 2.7.1.26). Catalysed by riboflavin kinase / FMN adenylyltransferase: NP095_09610.
FMN => FAD. ATP + FMN <=> Diphosphate + FAD (R00161, EC 2.7.7.2). Catalysed by riboflavin kinase / FMN adenylyltransferase: NP095_09610.
Prenol => Dimethylallyl phosphate. Prenol + ATP <=> Dimethylallyl phosphate + ADP (R12897, EC 2.7.1.-). Catalysed by hydroxyethylthiazole kinase: thiM (NP095_14935).
